# Protein biosynthesis > ribosome biogenesis > large ribosomal subunit (LSU) > LSU proteome > component RPL36a

Organism: Tarenaya hassleriana
Source: MapMan bin assignment (PLAZA 5.0)

Genes assigned to this bin (5):
THA.LOC104822238, THA.LOC104802327, THA.LOC104808641, THA.LOC104804758, THA.LOC104815512

Identifier: 17.1.2.1.38
Parent bin: Protein biosynthesis > ribosome biogenesis > large ribosomal subunit (LSU) > LSU proteome
